DNA damage response > DNA damage sensing and signalling > DNA damage checkpoint activation > 9-1-1 complex recruiting factor (RAD17)
Tripterygium wilfordii, MapMan bin assignment (PLAZA 5.0)

Identifier: 14.1.3.3
Parent bin: DNA damage response > DNA damage sensing and signalling > DNA damage checkpoint activation

Genes assigned to this bin (1):
- TWI53G1373
